LPS lipid A biosynthesis in Flavobacterium enshiense DK69

Class: Bacterial outer membrane biogenesis. Proteins placed by automatic annotation (unreviewed entries).

Member: UDP-3-O-(3-hydroxymyristoyl)glucosamine N-acyltransferase (EC 2.3.1.191). Genes: lpxD (Q767_02670, V6SEM5)
  a UDP-3-O-[(3R)-3-hydroxyacyl]-alpha-D-glucosamine + a (3R)-hydroxyacyl-[ACP] = a UDP-2-N,3-O-bis[(3R)-3-hydroxyacyl]-alpha-D-glucosamine + holo-[ACP] + H(+) [RHEA:53836]
